RNA degradation - Staphylococcus shinii
KEGG pathway spsd03018
Organism: Staphylococcus shinii (Prokaryotes > Bacteria > Bacilli > Staphylococcus)
Genes are placed on KEGG's reference pathway by orthology. The organism may not use every step.
Only part of this genome's gene assignments is listed here.
Class: Genetic Information Processing > Folding, sorting and degradation

[Genes]
  pfkA (JMB28_06260): 6-phosphofructokinase [K00850; EC 2.7.1.11]
  JMB28_02820: RNA degradosome polyphosphate kinase [K00937; EC 2.7.4.1]
  pnp (JMB28_08355): polyribonucleotide nucleotidyltransferase [K00962; EC 2.7.7.8]
  eno (JMB28_10475): phosphopyruvate hydratase [K01689; EC 4.2.1.11]
  rho (JMB28_04530): transcription termination factor Rho [K03628]
  JMB28_07245: ATP-dependent DNA helicase RecQ [K03654; EC 5.6.2.4]
  recQ (JMB28_10795): DNA helicase RecQ [K03654; EC 5.6.2.4]
  hfq (JMB28_08185): host factor-I protein [K03666]
  dnaK (JMB28_06790): molecular chaperone DnaK [K04043]
  groL (JMB28_04985): chaperonin GroEL [K04077; EC 5.6.1.7]
  JMB28_04725: DEAD/DEAH box helicase [K05592; EC 5.6.2.7]
  rnr (JMB28_10455): ribonuclease R [K12573; EC 3.1.13.1]
  rny (JMB28_08295): ribonucrease Y [K18682; EC 3.1.-.-]
